A KEGG organism pathway
Organism: Sander lucioperca (pikeperch) (Eukaryotes > Animals > Fishes > other Teleostei)
Derived from the reference map by orthology, which does not show that the pathway is active here.

Interactions and regulation (reference wiring, genes placed by orthology):
  Key: -> activation, -| inhibition, => induced expression, =| repressed expression, --- binding, -+- dissociation, ..> indirect effect, -/- lost interaction, ... state change.
  egfra/116056499 [EGFR] -> shc1
  shc1 -> sos2/116049176 [SOS]
  sos2/116049176 [SOS] -> kras/zgc:55558
  kras/zgc:55558 -> braf
  braf --- ywhaz group (ywhaz, ywhaba, 116035636 [YWHAB_Q_Z], 116062211 [YWHAB_Q_Z], 116066583 [YWHAB_Q_Z])
  braf phosphorylates map2k1
  map2k1 phosphorylates mapk1/mapk3
  mapk1/mapk3 -| cica/cicb; tle3a group (tle3a, tle3b, tle2a, tle2b, 116054300 [GRO], 116056680 [GRO]); etv6/etv7 (phosphorylation)
  mapk1/mapk3 phosphorylates ets1
  ets1 => prox3/prox1a/116066000 [PROX1]
  tle3a group =| nr2e1
  cica/cicb =| nr2e1
  etv6/etv7 =| prox3/prox1a/116066000 [PROX1]
  rasa1a -| kras/zgc:55558
  ptpn11b/ptpn11a -> grb2b
  grb2b -> sos2/116049176 [SOS]
  spry2 -| grb2b
  spry2 -> rasa3
  rasa3 -| kras/zgc:55558
  ppp2cab/116056640 [PPP2C]/116064419 [PPP2C] dephosphorylates ksr2 and braf
  ksr2 --- ywhaz group
  cnksr2a/si:ch211-26b3.4/116064892 [CNKSR2] -> braf
  cnksr2a/si:ch211-26b3.4/116064892 [CNKSR2] --- samd10a group (samd10a, samd12, samd10b, 116066408 [SAMD10_12])
  ipo7 -> mapk1/mapk3
  xpo1b/xpo1a -| etv6/etv7
  siah1 --- tbl1x/tbl1xr1a/116046151 [TBL1]
  siah1 -> ube2d4/116057347 [UBE2D]
  frk phosphorylates dok2
  src/116051428 [SRC] phosphorylates dok2
  tec phosphorylates dok2
  rreb1a -| june/jun/116045703 [JUN]
  june/jun/116045703 [JUN] => bmp4; pfn2b/116046186 [PFN]/116060282 [PFN]; dusp10
  dusp10 -| mapk8b group (mapk8b, mapk8a, mapk10, mapk9) (dephosphorylation)
  mapk8b group phosphorylates june/jun/116045703 [JUN]
  mapk8b group -| etv6/etv7 (phosphorylation)
  etv6/etv7 =| bmp4; pfn2b/116046186 [PFN]/116060282 [PFN]; dusp10
  116044236 [RAC1]/116059713 [RAC1] -> tnikb/tnika; map3k9
  tnikb/tnika phosphorylates map3k9 and map3k7/116065811 [MAP3K7]
  tnikb/tnika --- traf6
  traf6 --- map3k7/116065811 [MAP3K7]
  map3k7/116065811 [MAP3K7] phosphorylates map2k7 and map2k4a/map2k4b
  map2k4a/map2k4b phosphorylates mapk8b group
  map2k7 phosphorylates mapk8b group
  map3k9 phosphorylates map2k7
  ppm1ba/ppm1bb -| map3k9; map3k7/116065811 [MAP3K7] (dephosphorylation)
  strn3 group (strn3, strn4, 116051260 [STRN1_3_4], 116059799 [STRN1_3_4]) --- mapk8b group; map2k7; june/jun/116045703 [JUN]
  cyld2 group (cyld2, cyld, cyldl, cyld3) -> traf6
  tab2 --- traf6; map3k7/116065811 [MAP3K7]
  bmp4 -> bmpr1bb/bmpr1ba
  bmpr1bb/bmpr1ba ..> mapk12a group (mapk12a, mapk14a, mapk13, mapk11, mapk14b, zgc:171775, 116054783 [P38])
  mapk12a group phosphorylates atf2 and mef2aa
  mapk12a group => tbx2b/116065047 [TBX2] (indirect effect)
  atf2 => duox
  mef2aa => sod2

Genes:
  ets1 (116043826): protein C-ets-1 isoform X1 [K02678]
  116049176: son of sevenless [K03099]
  sos2 (116057401): son of sevenless [K03099]
  traf6 (116043440): TNF receptor-associated factor 6 isoform X1 [K03175; EC 2.3.2.27]
  etv6 (116054559): transcription factor ETV6 isoform X1 [K03211]
  etv7 (116058542): transcription factor ETV7 isoform X1 [K03211]
  rasa1a (116056595): Ras GTPase-activating protein 1 [K04352]
  egfra (116046206): epidermal growth factor receptor [K04361; EC 2.7.10.1]
  116056499: melanoma receptor tyrosine-protein kinase-like [K04361; EC 2.7.10.1]
  grb2b (116065469): growth factor receptor-bound protein 2 [K04364]
  braf (116042103): serine/threonine-protein kinase B-raf isoform X1 [K04365; EC 2.7.11.1]
  map2k1 (116038429): dual specificity mitogen-activated protein kinase kinase 1 [K04368; EC 2.7.12.2]
  mapk1 (116054032): mitogen-activated protein kinase 1 [K04371; EC 2.7.11.24]
  mapk3 (116065226): mitogen-activated protein kinase 3 [K04371; EC 2.7.11.24]
  ppp2cab (116056074): serine/threonine-protein phosphatase 2A catalytic subunit alpha isoform [K04382; EC 3.1.3.16]
  116056640: serine/threonine-protein phosphatase 2A catalytic subunit beta isoform [K04382; EC 3.1.3.16]
  116064419: serine/threonine-protein phosphatase 2A catalytic subunit alpha isoform [K04382; EC 3.1.3.16]
  116044236: ras-related C3 botulinum toxin substrate 1 [K04392]
  116059713: ras-related C3 botulinum toxin substrate 1-like [K04392]
  tab2 (116040322): TGF-beta-activated kinase 1 and MAP3K7-binding protein 2 isoform X1 [K04404]
  map3k9 (116057403): mitogen-activated protein kinase kinase kinase 9 [K04417; EC 2.7.11.25]
  si:ch211-1i11.3 (116043308): mitogen-activated protein kinase kinase kinase 5 [K04426; EC 2.7.11.25]
  map3k5 (116066332): mitogen-activated protein kinase kinase kinase 5 isoform X1 [K04426; EC 2.7.11.25]
  map3k7 (116040316): mitogen-activated protein kinase kinase kinase 7 isoform X1 [K04427; EC 2.7.11.25]
  116065811: mitogen-activated protein kinase kinase kinase 7-like [K04427; EC 2.7.11.25]
  map3k4 (116052359): mitogen-activated protein kinase kinase kinase 4 isoform X1 [K04428; EC 2.7.11.25]
  map2k4a (116063959): dual specificity mitogen-activated protein kinase kinase 4a isoform X1 [K04430; EC 2.7.12.2]
  map2k4b (116067529): dual specificity mitogen-activated protein kinase kinase 4b isoform X1 [K04430; EC 2.7.12.2]
  map2k7 (116042635): dual specificity mitogen-activated protein kinase kinase 7 isoform X3 [K04431; EC 2.7.12.2]
  mapk8b (116048711): mitogen-activated protein kinase 8 isoform X1 [K04440; EC 2.7.11.24]
  mapk8a (116053441): mitogen-activated protein kinase 8 isoform X6 [K04440; EC 2.7.11.24]
  mapk10 (116063029): mitogen-activated protein kinase 10 isoform X10 [K04440; EC 2.7.11.24]
  mapk9 (116064329): mitogen-activated protein kinase 9 [K04440; EC 2.7.11.24]
  mapk12a (116038647): mitogen-activated protein kinase 12 [K04441; EC 2.7.11.24]
  mapk14a (116040750): mitogen-activated protein kinase 14A isoform X1 [K04441; EC 2.7.11.24]
  zgc:171775 (116040793): STKc_p38 domain-containing protein isoform X1 [K04441; EC 2.7.11.24]
  mapk13 (116040932): mitogen-activated protein kinase 13 [K04441; EC 2.7.11.24]
  mapk11 (116054782): mitogen-activated protein kinase 11 isoform X1 [K04441; EC 2.7.11.24]
  116054783: mitogen-activated protein kinase 12-like isoform X1 [K04441; EC 2.7.11.24]
  mapk14b (116067450): mitogen-activated protein kinase 14B isoform X1 [K04441; EC 2.7.11.24]
  june (116041404): junE proto-oncogene, AP-1 transcription factor subunit [K04448]
  116045703: transcription factor AP-1 [K04448]
  jun (116058852): transcription factor AP-1 [K04448]
  atf2 (116048273): cyclic AMP-dependent transcription factor ATF-2 isoform X1 [K04450]
  ppm1ba (116056699): protein phosphatase 1B [K04461; EC 3.1.3.16]
  ppm1bb (116061401): protein phosphatase 1B [K04461; EC 3.1.3.16]
  tle3a (116038437): groucho [K04497]
  tle3b (116043495): groucho [K04497]
  116054300: groucho [K04497]
  tle2a (116055341): groucho [K04497]
  tle2b (116055343): groucho [K04497]
  116056680: groucho [K04497]
  siah1 (116046476): E3 ubiquitin-protein ligase SIAH1 [K04506; EC 2.3.2.27]
  116046151: F-box-like\/WD repeat-containing protein TBL1XR1 [K04508]
  tbl1x (116047317): F-box-like\/WD repeat-containing protein TBL1X [K04508]
  tbl1xr1a (116058980): F-box-like\/WD repeat-containing protein TBL1XR1a [K04508]
  sod2 (116066297): superoxide dismutase, Fe-Mn family [K04564; EC 1.15.1.1]
  bmp4 (116057644): bone morphogenetic protein 4 [K04662]
  src (116043666): proto-oncogene tyrosine-protein kinase Src isoform X1 [K05704; EC 2.7.10.2]
  116051428: proto-oncogene tyrosine-protein kinase Src-like isoform X1 [K05704; EC 2.7.10.2]
  116046186: profilin-2-like isoform X1 [K05759]
  pfn2b (116055190): profilin-2 isoform X1 [K05759]
  116060282: profilin-2-like [K05759]
  shc1 (116049544): SHC-transforming protein 1 [K06279]
  ube2d4 (116053923): ubiquitin-conjugating enzyme E2 D4 [K06689; EC 2.3.2.23]
  116057347: ubiquitin-conjugating enzyme E2 D2-like isoform X1 [K06689; EC 2.3.2.23]
  ptpn11b (116040746): tyrosine-protein phosphatase non-receptor type 11 [K07293; EC 3.1.3.48]
  ptpn11a (116051029): tyrosine-protein phosphatase non-receptor type 11 [K07293; EC 3.1.3.48]
  tec (116060776): tyrosine-protein kinase Tec isoform X1 [K07364; EC 2.7.10.2]
  kras (116062325): GTPase KRas [K07827]
  zgc:55558 (116065199): GTPase KRas [K07827]
  nr2e1 (116066226): nuclear receptor subfamily 2 group E member 1 [K08545]
  cyld2 (116035889): ubiquitin carboxyl-terminal hydrolase CYLD [K08601; EC 3.4.19.12]
  cyld (116037555): ubiquitin carboxyl-terminal hydrolase CYLD isoform X1 [K08601; EC 3.4.19.12]
  cyldl (116038172): ubiquitin carboxyl-terminal hydrolase CYLD isoform X1 [K08601; EC 3.4.19.12]
  cyld3 (116053248): ubiquitin carboxyl-terminal hydrolase CYLD [K08601; EC 3.4.19.12]
  tnikb (116039989): TRAF2 and NCK interacting kinase b isoform X5 [K08840; EC 2.7.11.1]
  tnika (116057455): TRAF2 and NCK interacting kinase a isoform X1 [K08840; EC 2.7.11.1]
  frk (116040356): tyrosine-protein kinase SRK2 [K08892; EC 2.7.10.2]
  mef2aa (116045702): myocyte enhancer factor 2aa isoform X1 [K09260]
  tbx2b (116040168): T-box transcription factor TBX2b isoform X1 [K10176]
  116065047: T-box transcription factor TBX2b-like [K10176]
  rasa3 (116034000): Ras GTPase-activating protein 3 [K12380]
  duox (116038809): dual oxidase [K13411; EC 1.6.3.1, 1.11.1.-]
  bmpr1bb (116035056): bone morphogenetic protein receptor, type IBb isoform X1 [K13578; EC 2.7.11.30]
  bmpr1ba (116056716): bone morphogenetic protein receptor type-1B [K13578; EC 2.7.11.30]
  xpo1b (116039354): exportin-1 isoform X1 [K14290]
  xpo1a (116052189): exportin-1 [K14290]
  116035636: 14-3-3 protein beta/alpha-1 [K16197]
  ywhaz (116047402): 14-3-3 protein zeta/delta [K16197]
  ywhaba (116047774): 14-3-3 protein beta/alpha-A [K16197]
  116062211: 14-3-3 protein beta/alpha-1-like [K16197]
  116066583: 14-3-3 protein zeta-like [K16197]
  spry2 (116044752): protein sprouty homolog 2 [K17383]
  si:ch211-26b3.4 (116036571): connector enhancer of kinase suppressor of Ras 2 [K17536]
  cnksr2a (116048541): connector enhancer of kinase suppressor of Ras 2 [K17536]
  116064892: connector enhancer of kinase suppressor of Ras 2 [K17536]
  strn3 (116034910): striatin 1/3/4 [K17608]
  strn4 (116047737): striatin 1/3/4 [K17608]
  116051260: striatin 1/3/4 [K17608]
  116059799: striatin 1/3/4 [K17608]
  ksr2 (116054058): kinase suppressor of Ras 2 [K18529; EC 2.7.11.1]
  rreb1a (116053712): ras-responsive element-binding protein 1 isoform X1 [K20210]
  prox3 (116039924): prospero homeobox 3 isoform X1 [K20211]
  prox1a (116044546): prospero homeobox protein 1a isoform X1 [K20211]
  116066000: prospero homeobox protein 1-like [K20211]
  dusp10 (116066431): dual specificity protein phosphatase 10 [K20216; EC 3.1.3.16, 3.1.3.48]
  ipo7 (116067720): importin-7 [K20223]
  cica (116047084): protein capicua homolog isoform X1 [K20225]
  cicb (116049763): protein capicua homolog isoform X1 [K20225]
  dok2 (116051635): docking protein 2 [K20234]
  samd10a (116043613): sterile alpha motif domain-containing protein 10/12 [K28209]
  samd12 (116047248): sterile alpha motif domain-containing protein 10/12 [K28209]
  samd10b (116062165): sterile alpha motif domain-containing protein 10/12 [K28209]
  116066408: sterile alpha motif domain-containing protein 10/12 [K28209]

Name of this pathway: MAPK signaling pathway - fly - Sander lucioperca (pikeperch)
KEGG pathway sluc04013
Class: Environmental Information Processing > Signal transduction
